Organism: Chenopodium quinoa
Source: MapMan bin assignment (MapMan store resource 546)

Genes assigned to this bin (2):
- aur62039739-ra
- aur62036291-ra

MapMan bin: Cytoskeleton organisation > plastid movement > motility factor (CHUP)
Identifier: 20.5.1
Parent bin: Cytoskeleton organisation > plastid movement
